MapMan bin: Protein modification > phosphorylation > TKL protein kinase superfamily > receptor-like protein kinase (RLCK-XIII)
Species: Lonicera japonica
Database: MapMan bin assignment (PLAZA 5.0)
Identifier: 18.4.1.43
Parent bin: Protein modification > phosphorylation > TKL protein kinase superfamily

Genes assigned to this bin (1):
- Lj2A146T29
